One subsystem of EMBL GEMs Lactobacillus fructivorans ATCC 27394, a genome-scale metabolic model of Lactobacillus fructivorans ATCC 27394: 4 reactions and 4 genes.
The model file names no subsystems; reactions are grouped by the subsystem or pathway that their identifiers have in BiGG, VMH, KEGG or MetaCyc, so a group may be only a fragment of its pathway.

1. Adenylate kinase (Inorganic triphosphate), EC 2.7.4.3
   AMP + Inorganic triphosphate ⇌ ADP + Diphosphate  (cytosol)
   Genes: WP_056998541.1

2. CMP deaminase, EC 3.5.4.12
   CMP + H+ + H2O → Ammonium + UMP  (cytosol)
   Genes: WP_056997998.1

3. CTP synthase  NH3, EC 6.3.4.2
   ATP + Ammonium + UTP → ADP + CTP + 2 H+ + Phosphate  (cytosol)
   Genes: WP_056998449.1

4. 5-Methylcytosine aminohydrolase, EC 3.5.4.1
   H+ + H2O + 5-Methylcytosine ⇌ Ammonium + Thymine  (cytosol)
   Genes: WP_056998339.1

Subsystem: Nucleotide Metabolism